EMBL GEMs Allochromatium vinosum DSM 180: NAD Metabolism
Organism: Allochromatium vinosum DSM 180
5 reactions and 3 genes.
The model file names no subsystems; reactions are grouped by the subsystem or pathway that their identifiers have in BiGG, VMH, KEGG or MetaCyc, so a group may be only a fragment of its pathway.

reaction | equation | compartment | EC | gene rule | PMID
NADS2: Nicotinate-mononucleotide adenylyltransferase | ATP + Deamino-NAD+ + L-Glutamine + H2O → AMP + L-Glutamate + H+ + NAD+ + Diphosphate | cytosol | 6.3.5.1 | WP_012970015.1 | -
NMNHYD: Nicotinamide ribonucleotide phosphohydrolase | H2O + NMN → Phosphate + N Ribosylnicotinamide C11H15N2O5 | cytosol | 3.1.3.5 | WP_012970712.1 or WP_012971360.1 | -
NP1: Nucleotide phosphatase | H+ + Nicotinate + Alpha-D-Ribose 1-phosphate → Phosphate + Nicotinate D-ribonucleoside | cytosol | 2.4.2.1 | - | -
NICRNS: Nicotinate D-ribonucleotide synthase (ATP) | ATP + Nicotinate D-ribonucleoside → ADP + H+ + Nicotinate D-ribonucleotide | cytosol | 2.7.1.173 | WP_012970712.1 or WP_012971360.1 | -
NT5C: 5'-nucleotidase | H2O + Nicotinate D-ribonucleotide → Phosphate + Nicotinate D-ribonucleoside | cytosol | 3.1.3.5 | - | -